Ubiquinone biosynthesis in Chlorocebus sabaeus

Class: Cofactor biosynthesis. Proteins placed by automatic annotation (unreviewed entries).

Member: 4-hydroxybenzoate polyprenyltransferase (EC 2.5.1.39). Genes: COQ2 (A0A0D9QWL7)
  an all-trans-polyprenyl diphosphate + 4-hydroxybenzoate = a 4-hydroxy-3-(all-trans-polyprenyl)benzoate + diphosphate [RHEA:44504]
  all-trans-decaprenyl diphosphate + 4-hydroxybenzoate = 4-hydroxy-3-(all-trans-decaprenyl)benzoate + diphosphate [RHEA:44564]
  all-trans-nonaprenyl diphosphate + 4-hydroxybenzoate = 4-hydroxy-3-(all-trans-nonaprenyl)benzoate + diphosphate [RHEA:17709]
Member: 4-hydroxybenzoate polyprenyltransferase (EC 2.5.1.39). Genes: ENSCSAG00000000792.1 (A0A0D9S8M5)
  all-trans-decaprenyl diphosphate + 4-hydroxybenzoate = 4-hydroxy-3-(all-trans-decaprenyl)benzoate + diphosphate [RHEA:44564]
  menadiol + (2E,6E,10E)-geranylgeranyl diphosphate = menaquinol-4 + diphosphate [RHEA:74083]
Member: 2-methoxy-6-polyprenyl-1,4-benzoquinol methylase (EC 2.1.1.201). Genes: COQ5 (A0A0D9S4J4)
  2-methoxy-6-(all-trans-decaprenyl)benzene-1,4-diol + S-adenosyl-L-methionine = 5-methoxy-2-methyl-3-(all-trans-decaprenyl)benzene-1,4-diol + S-adenosyl-L-homocysteine + H(+) [RHEA:44764]
Member: 3-demethoxyubiquinol 3-hydroxylase (EC 1.14.99.60). Genes: COQ7 (A0A0D9R654)
  a 5-methoxy-2-methyl-3-(all-trans-polyprenyl)benzene-1,4-diol + AH2 + O2 = a 3-demethylubiquinol + A + H2O [RHEA:50908]
Member: 4-hydroxy-3-methoxy-5-polyprenylbenzoate decarboxylase (EC 4.1.1.130). Genes: COQ4 (A0A0D9RNS5)
  4-hydroxy-3-methoxy-5-(all-trans-decaprenyl)benzoate + H(+) = 2-methoxy-6-(all-trans-decaprenyl)phenol + CO2 [RHEA:81275]
Member: 2-methoxy-6-polyprenylphenol 4-hydroxylase (EC 1.14.15.46); 4-hydroxy-3-polyprenylbenzoate 5-hydroxylase (EC 1.14.15.45). Genes: COQ6 (A0A0D9RJM1)
  2-methoxy-6-(all-trans-decaprenyl)phenol + 2 reduced [2Fe-2S]-[ferredoxin] + O2 + 2 H(+) = 2-methoxy-6-(all-trans-decaprenyl)benzene-1,4-diol + 2 oxidized [2Fe-2S]-[ferredoxin] + H2O [RHEA:81295]
  4-hydroxy-3-(all-trans-decaprenyl)benzoate + 2 reduced [2Fe-2S]-[ferredoxin] + O2 + 2 H(+) = 3,4-dihydroxy-5-(all-trans-decaprenyl)benzoate + 2 oxidized [2Fe-2S]-[ferredoxin] + H2O [RHEA:81259]
Other members. Genes: ENSCSAG00000004907.1 (A0A0D9QXZ1), ENSCSAG00000016382.1 (A0A0D9RV04)
